Organism: Mus musculus (translated from human by orthology)

Regulation collected from pathway and interaction resources:
1. Binding partners, no direction known: Dnm1 [CA1, Cui2007, Wang; PMID 11309416]; Pclo [CA1, Cui2007, Wang; PMID 12654920]

Target: Aoc1
Identifier: E9PYN9